Isopentenyl diphosphate biosynthesis via mevalonate pathway in Leptotrichia trevisanii

Class: Isoprenoid biosynthesis. Proteins placed by automatic annotation (unreviewed entries).

Other members. Genes: JMUB3870_0127 (A0A510JYG2), JMUB3870_1933 (A0A510K7K6)
